Target: Arl14epl
Organism: Mus musculus (translated from human by orthology)
Evidence: text mining, prediction, high-throughput screens or automatic expansion of pathway diagrams; not curated as such by hand
Identifier: Q3UKZ7
Protein name: ARL14 effector protein-like

Text-mined or predicted regulation:
1. Transcription factors without a cited paper, each regulates transcription of Arl14epl: Hes1 [ReMap, DoRothEA confidence D]